Glycine, serine and threonine metabolism - Jiella pelagia
KEGG pathway jie00260
Organism: Jiella pelagia (Prokaryotes > Bacteria > Alphaproteobacteria > Jiella)
Derived from the reference map by orthology, which does not show that the pathway is active here.
Class: Metabolism > Amino acid metabolism

Serine is derived from 3-phospho-D-glycerate, an intermediate of glycolysis, and glycine is derived from serine. Threonine is an essential amino acid, which animals cannot synthesize. In bacteria and plants, threonine is derived from aspartate.

Threonine biosynthesis, aspartate => homoserine => threonine (module M00018, complete in this genome)
(1) L-Aspartate => 4-Phospho-L-aspartate. ATP + L-Aspartate <=> ADP + 4-Phospho-L-aspartate (R00480, EC 2.7.2.4). Catalysed by aspartate kinase: OH818_11155.
(2) 4-Phospho-L-aspartate => L-Aspartate 4-semialdehyde. L-Aspartate 4-semialdehyde + Orthophosphate + NADP+ <=> 4-Phospho-L-aspartate + NADPH + H+ (R02291, EC 1.2.1.11). Catalysed by aspartate-semialdehyde dehydrogenase: OH818_09440.
(3) L-Aspartate 4-semialdehyde <=> L-Homoserine. L-Homoserine + NAD+ <=> L-Aspartate 4-semialdehyde + NADH + H+ (R01773, EC 1.1.1.3). Catalysed by homoserine dehydrogenase: OH818_02680. Alternatively: L-Homoserine + NADP+ <=> L-Aspartate 4-semialdehyde + NADPH + H+ (R01775, EC 1.1.1.3). Catalysed by homoserine dehydrogenase: OH818_02680.
(4) L-Homoserine => O-Phospho-L-homoserine. ATP + L-Homoserine <=> ADP + O-Phospho-L-homoserine (R01771, EC 2.7.1.39). Catalysed by homoserine kinase type II: OH818_14210.
(5) O-Phospho-L-homoserine => L-Threonine. O-Phospho-L-homoserine + H2O <=> L-Threonine + Orthophosphate (R01466, EC 4.2.3.1). Catalysed by threonine synthase: thrC (OH818_14260).

Betaine degradation, bacteria, betaine => pyruvate (module M00975, partly present)
(1) Betaine => N,N-Dimethylglycine. Reaction R13016. No gene is listed for this step.
(2) N,N-Dimethylglycine => Sarcosine. N,N-Dimethylglycine + 2 Oxidized ferredoxin + H2O <=> Sarcosine + Formaldehyde + 2 Reduced ferredoxin + 2 H+ (R13028, EC 1.5.7.3). Catalysed by N,N-dimethylglycine/sarcosine dehydrogenase: OH818_05320; N,N-dimethylglycine/sarcosine dehydrogenase ferredoxin subunit: OH818_05325.
(3) Sarcosine => Glycine. Sarcosine + H2O + Oxygen <=> Glycine + Formaldehyde + Hydrogen peroxide (R00610, EC 1.5.3.1). Catalysed by sarcosine oxidase, subunit alpha: OH818_05295; sarcosine oxidase, subunit beta: OH818_05285; sarcosine oxidase, subunit delta: OH818_05290; sarcosine oxidase, subunit gamma: OH818_05300. Alternatively: Sarcosine + Tetrahydrofolate + Oxygen <=> Glycine + 5,10-Methylenetetrahydrofolate + Hydrogen peroxide (R12967, EC 1.5.3.24). Catalysed by sarcosine oxidase, subunit alpha: OH818_05295; sarcosine oxidase, subunit beta: OH818_05285; sarcosine oxidase, subunit delta: OH818_05290; sarcosine oxidase, subunit gamma: OH818_05300. Alternatively: Sarcosine + 2 Oxidized ferredoxin + H2O <=> Glycine + Formaldehyde + 2 Reduced ferredoxin + 2 H+ (R13029, EC 1.5.7.3). Catalysed by N,N-dimethylglycine/sarcosine dehydrogenase: OH818_05320; N,N-dimethylglycine/sarcosine dehydrogenase ferredoxin subunit: OH818_05325.
(4) Glycine <=> L-Serine. 5,10-Methylenetetrahydrofolate + Glycine + H2O <=> Tetrahydrofolate + L-Serine (R00945, EC 2.1.2.1). Catalysed by glycine hydroxymethyltransferase: OH818_05270.
(5) L-Serine => Pyruvate. L-Serine <=> Pyruvate + Ammonia (R00220, EC 4.3.1.17, 4.3.1.19). Catalysed by L-serine dehydratase: OH818_20540; threonine dehydratase: eutB (OH818_05840), ilvA (OH818_12470).

Ectoine degradation, ectoine => aspartate (module M00919, partly present)
(1) Ectoine => N(alpha)-Acetyl-L-2,4-diaminobutyrate. Reaction R09800. No gene is listed for this step.
(2) N(alpha)-Acetyl-L-2,4-diaminobutyrate => L-2,4-Diaminobutanoate. N(alpha)-Acetyl-L-2,4-diaminobutyrate + H2O <=> L-2,4-Diaminobutanoate + Acetate (R09801, EC 3.5.1.125). Catalysed by N2-acetyl-L-2,4-diaminobutanoate deacetylase: doeB (OH818_05825).
(3) L-2,4-Diaminobutanoate => L-Aspartate 4-semialdehyde. L-Glutamate + L-Aspartate 4-semialdehyde <=> 2-Oxoglutarate + L-2,4-Diaminobutanoate (R06977, EC 2.6.1.76). Catalysed by L-2,4-diaminobutyrate transaminase: OH818_05820.
(4) L-Aspartate 4-semialdehyde => L-Aspartate. L-Aspartate 4-semialdehyde + NAD+ + H2O <=> L-Aspartate + NADH + H+ (R09805, EC 1.2.1.-). Catalysed by aspartate-semialdehyde dehydrogenase: OH818_05815.

Serine biosynthesis, glycerate-3P => serine (module M00020, partly present)
(1) 3-Phospho-D-glycerate <=> 3-Phosphonooxypyruvate. 3-Phospho-D-glycerate + NAD+ <=> 3-Phosphonooxypyruvate + NADH + H+ (R01513, EC 1.1.1.95). Catalysed by D-3-phosphoglycerate dehydrogenase / 2-oxoglutarate reductase: OH818_05950, OH818_20805.
(2) 3-Phosphonooxypyruvate <=> O-Phospho-L-serine. O-Phospho-L-serine + 2-Oxoglutarate <=> 3-Phosphonooxypyruvate + L-Glutamate (R04173, EC 2.6.1.52). Catalysed by phosphoserine aminotransferase: OH818_08595.
(3) O-Phospho-L-serine => L-Serine. Reaction R00582. No gene is listed for this step.

Glycine cleavage system (module M00621, partly present)
(1) Glycine + Lipoylprotein => [Protein]-S8-aminomethyldihydrolipoyllysine + CO2. Reaction R03425. No gene is listed for this step.
(2) [Protein]-S8-aminomethyldihydrolipoyllysine + Tetrahydrofolate <=> Dihydrolipoylprotein + 5,10-Methylenetetrahydrofolate + Ammonia (R04125, EC 2.1.2.10). Catalysed by glycine cleavage system T protein (aminomethyltransferase): OH818_23800.
(3) Dihydrolipoylprotein => Lipoylprotein. Dihydrolipoylprotein + NAD+ <=> Lipoylprotein + NADH + H+ (R03815, EC 1.8.1.4). Catalysed by dihydrolipoyl dehydrogenase: lpdA (OH818_04330).
(4) From the substrate of step 2: Glycine + Tetrahydrofolate => Ammonia + 5,10-Methylenetetrahydrofolate. Glycine + Tetrahydrofolate + NAD+ <=> 5,10-Methylenetetrahydrofolate + Ammonia + CO2 + NADH + H+ (R01221, EC 1.4.1.27). Catalysed by dihydrolipoyl dehydrogenase: lpdA; glycine cleavage system T protein (aminomethyltransferase): OH818_23800.

Further reactions
* Choline => Betaine aldehyde. Choline + Acceptor <=> Betaine aldehyde + Reduced acceptor (R01025, EC 1.1.99.1). Catalysed by choline dehydrogenase: betA (OH818_07370).
* (2S,3S)-2-Acetamido-3-hydroxy-4-aminobutyrate => 4-Amino-L-allothreonine. (2S,3S)-2-Acetamido-3-hydroxy-4-aminobutyrate + H2O <=> 4-Amino-L-allothreonine + Acetate (R13639, EC 3.5.1.125). Catalysed by N2-acetyl-L-2,4-diaminobutanoate deacetylase: doeB.
* L-Threonine <=> Glycine. L-Threonine <=> Glycine + Acetaldehyde (R00751, EC 4.1.2.48). Catalysed by threonine aldolase: OH818_13405, OH818_22080.
* Aminoacetone => Methylglyoxal. Aminoacetone + H2O + Oxygen <=> Methylglyoxal + Ammonia + Hydrogen peroxide (R02529, EC 1.4.3.21). Catalysed by primary-amine oxidase: OH818_08500.
* Glycine <=> Glyoxylate. Glycine + 2-Oxoglutarate <=> Glyoxylate + L-Glutamate (R00372, EC 2.6.1.44). Catalysed by alanine-glyoxylate transaminase / serine-glyoxylate transaminase / serine-pyruvate transaminase: OH818_16320, OH818_19195.
* Glycine => 5-Aminolevulinate. Succinyl-CoA + Glycine <=> 5-Aminolevulinate + CoA + CO2 (R00830, EC 2.3.1.37). Catalysed by 5-aminolevulinate synthase: hemA (OH818_14015).
* Glycine <=> L-Allothreonine. L-Allothreonine <=> Glycine + Acetaldehyde (R06171, EC 4.1.2.48). Catalysed by threonine aldolase: OH818_13405, OH818_22080.
* L-Threonine => 2-Oxobutanoate. L-Threonine <=> 2-Oxobutanoate + Ammonia (R00996, EC 4.3.1.19). Catalysed by threonine dehydratase: eutB, ilvA.
* L-Serine <=> Hydroxypyruvate. L-Serine + Pyruvate <=> Hydroxypyruvate + L-Alanine (R00585, EC 2.6.1.51). Catalysed by alanine-glyoxylate transaminase / serine-glyoxylate transaminase / serine-pyruvate transaminase: OH818_16320, OH818_19195.
* L-Serine <=> Glycine. L-Serine + Glyoxylate <=> Hydroxypyruvate + Glycine (R00588, EC 2.6.1.45). Catalysed by alanine-glyoxylate transaminase / serine-glyoxylate transaminase / serine-pyruvate transaminase: OH818_16320, OH818_19195.
* L-Serine => Phosphatidylserine. CDP-diacylglycerol + L-Serine <=> CMP + Phosphatidylserine (R01800, EC 2.7.8.8). Catalysed by CDP-diacylglycerol---serine O-phosphatidyltransferase: OH818_04730.
* L-Serine => L-Tryptophan. L-Serine + Indoleglycerol phosphate <=> L-Tryptophan + D-Glyceraldehyde 3-phosphate + H2O (R02722, EC 4.2.1.20). Catalysed by tryptophan synthase alpha chain: trpA (OH818_09750).
* D-Glycerate <=> Hydroxypyruvate. D-Glycerate + NAD+ <=> Hydroxypyruvate + NADH + H+ (R01388, EC 1.1.1.29, 1.1.1.81). Catalysed by glycerate dehydrogenase: OH818_15875; glyoxylate/hydroxypyruvate reductase: OH818_06950, OH818_24810, OH818_24860.
* D-Glycerate <=> Hydroxypyruvate. D-Glycerate + NADP+ <=> Hydroxypyruvate + NADPH + H+ (R01392, EC 1.1.1.79, 1.1.1.81). Catalysed by glyoxylate/hydroxypyruvate reductase: OH818_06950, OH818_24810, OH818_24860.
* D-Glycerate => 2-Phospho-D-glycerate. D-Glycerate + ATP <=> 2-Phospho-D-glycerate + ADP (R08572, EC 2.7.1.165). Catalysed by glycerate 2-kinase: OH818_23185.

Compounds on the reference map, across all species
CO2; Ammonia; Pyruvate; Glycine; Glyoxylate; L-Aspartate; L-Serine; L-Tryptophan; L-Cysteine; Tetrahydrofolate; 2-Oxobutanoate; Choline; 5,10-Methylenetetrahydrofolate; Hydroxypyruvate; L-Threonine; 3-Phospho-D-glycerate; Sarcosine; D-Glycerate; L-Homoserine; Creatine; 5-Aminolevulinate; L-Aspartate 4-semialdehyde; Methylglyoxal; Betaine aldehyde; Guanidinoacetate; 2-Phospho-D-glycerate; Betaine; D-Serine; 1,3-Diaminopropane; O-Phospho-L-serine; N,N-Dimethylglycine; O-Phospho-L-homoserine; [Protein]-S8-aminomethyldihydrolipoyllysine; Aminoacetone; Lipoylprotein; L-Cystathionine; Phosphatidylserine; Dihydrolipoylprotein; 4-Phospho-L-aspartate; (R)-1-Aminopropan-2-ol; 3-Phosphonooxypyruvate; L-2,4-Diaminobutanoate; L-2-Amino-3-oxobutanoic acid; L-Allothreonine; Ectoine; N(gamma)-Acetyldiaminobutyrate; 5-Hydroxyectoine; N(alpha)-Acetyl-L-2,4-diaminobutyrate

Modules complete in this genome
* Threonine biosynthesis, aspartate => homoserine => threonine (M00018)

Related pathways
* Glycolysis / Gluconeogenesis; Citrate cycle (TCA cycle); Purine metabolism; Alanine, aspartate and glutamate metabolism; Cysteine and methionine metabolism; Valine, leucine and isoleucine biosynthesis; Lysine biosynthesis; Arginine and proline metabolism; Cyanoamino acid metabolism; D-Amino acid metabolism; Glycerophospholipid metabolism; Pyruvate metabolism; Glyoxylate and dicarboxylate metabolism; Propanoate metabolism; Methane metabolism; Porphyrin metabolism; Sulfur metabolism
